Organism: Populus trichocarpa

Inferred computationally, by protein orthology, from the curated rice pathway; names of forms and residue numbers follow that pathway's proteins.

Steps (the source gives no order):

Step 1. ornithine aminotransferase
Inputs: L-Orn + 2OG
Outputs: L-Glu5S + L-Glu
Compartment: cytosol
Catalyst: LOC7495310, L-ornithine transaminase activity (EC 2.6.1.13)
Where:
  L-Orn = L-ornithinium(1+)
  2OG = 2-oxoglutarate(2-)
  L-Glu5S = L-glutamic 5-semialdehyde zwitterion
  L-Glu = L-glutamate(1-)
Follows, from another pathway: arginase

Step 2. pyrroline-5-carboxylate reductase
Inputs: 1PYR-5COOH + NAD(P)H + H+
Outputs: L-Pro + NAD(P)+
Compartment: cytosol
Catalyst: LOC7473575, pyrroline-5-carboxylate reductase activity (EC 1.5.1.2)
Where:
  1PYR-5COOH = (S)-1-pyrroline-5-carboxylate
  NAD(P)H = any of NADH, NADPH
  L-Pro = L-proline zwitterion
  NAD(P)+ = any of NAD+, NADP+

Genes (2): LOC7473575, LOC7495310

These steps make up the pathway: Proline biosynthesis V (from arginine)
Plant Reactome R-PTI-1119318; GO: L-proline biosynthetic process (GO:0055129)

Part of: Amino acid biosynthesis